A KEGG organism pathway
Organism: Stenotrophomonas geniculata (Prokaryotes > Bacteria > other Gammaproteobacteria > Stenotrophomonas)
Derived from the reference map by orthology, which does not show that the pathway is active here.

Genes
- rocF (RKE57_01025): arginase [K01476; EC 3.5.3.1]
- petA (RKE57_07265): ubiquinol-cytochrome c reductase iron-sulfur subunit [K00411; EC 7.1.1.8]

This pathway is Efferocytosis - Stenotrophomonas geniculata.
KEGG pathway sgen04148
Class: Cellular Processes > Transport and catabolism
